indole-3-acetate inactivation IX

Organism: Zea mays B97
Source: MaizeGDB_E2P2_B97 E2P2 pathway table (computationally predicted pathway/genome database)

Reaction steps:
1. UDP-α-D-glucose + (indol-3-yl)acetate => indole-3-acetyl-β-1-D-glucose + UDP (EC 2.4.1.121; 2.4.1.121-RXN)
   enzyme: indole-3-acetate beta-glucosyltransferase, encoded by Zm00018ab056030
2. myo-inositol + indole-3-acetyl-β-1-D-glucose => indol-3-yl-acetyl-myo-inositol + β-D-glucopyranose (EC 2.3.1.72; 2.3.1.72-RXN)
   no enzyme is linked to this step in the database
3. UDP-L-arabinose + indol-3-yl-acetyl-myo-inositol => UDP + indole-3-yl-acetyl-myo-inositol L-arabinoside (EC 2.4.2.34; 2.4.2.34-RXN)
   no enzyme is linked to this step in the database
4. indol-3-yl-acetyl-myo-inositol + UDP-D-galactose => 5-O-(indol-3-ylacetyl-myo-inositol) D-galactoside + UDP (EC 2.4.1.156; 2.4.1.156-RXN)
   no enzyme is linked to this step in the database
   follows step 2

Genes (1): Zm00018ab056030

Identifier: PWY-1741
Synonyms: indole-3-acetic acid conjugate biosynthesis I; IAA conjugation I
Pathway class: Auxin Biosynthesis; Cyclitol Degradation
Expected taxonomic range: Embryophyta
Evidence in the reference record: computational

Summary (from the reference record of this pathway):
There are two types of IAA conjugates: ester and amide conjugates. The ester conjugates are formed with sugars or polyols through an oxygen bridge, whereas the amide conjugates are formed with amino acids or polypeptides through an amide bond. The content of conjugates varies among different plants. The majority of IAA conjugates in maize endosperm are ester conjugates, whereas Arabidopsis leaves contain mainly amide conjugates. IAA conjugates play important roles in IAA homeostasis. They could serve as either intermediates for further degradation, or storage forms for the free IAA. Both ester and amide conjugates have been reported converted back to free IAA by hydrolysis. The biosynthetic pathway of IAA conjugates was best studied in maize endosperm. The first reaction of the pathway, which is energetically unfavorable, is coupled with the next energetically favorable reaction to drive the pathway. Thus maize kernels contain small amounts conjugates of IAA and glucose. The IAA and myo-inositol conjugate can be further glycosylated as shown here.
